Valine, leucine and isoleucine degradation in Metamycoplasma canadense
Subsystem of KBase model GCF_000828855.1, a genome-scale metabolic model of Metamycoplasma canadense. It holds 7 reactions.
The model file names no subsystems; reactions are grouped by the subsystem or pathway that their identifiers have in BiGG, VMH, KEGG or MetaCyc, so a group may be only a fragment of its pathway.

1. L-leucine:NAD+ oxidoreductase(deaminating), EC 1.4.1.9
   NADH + NH3 + H+ + 4MOP => H2O + NAD + L-Leucine  (cytosol)

2. (S)-3-Hydroxy-3-methylglutaryl-CoA hydro-lyase (trans-3-methylglutaconyl-CoA-forming), EC 4.2.1.18
   HMG-CoA => H2O + 3-Methylglutaconyl-CoA  (cytosol)

3. 3-Methylcrotonoyl-CoA:carbon-dioxide ligase (ADP-forming), EC 6.4.1.4
   ADP + Phosphate + H+ + 3-Methylglutaconyl-CoA => ATP + H2CO3 + Dimethylacryloyl-CoA  (cytosol)

4. acetyl-CoA:propanoyl-CoA 2-C-acetyltransferase, EC 2.3.1.16, 2.3.1.9
   Acetyl-CoA + Propionyl-CoA => CoA + 2-Methylacetoacetyl-CoA  (cytosol)

5. (2S,3S)-3-hydroxy-2-methylbutanoyl-CoA:NAD+ oxidoreductase, EC 1.1.1.178, 1.1.1.35
   NADH + H+ + 2-Methylacetoacetyl-CoA => NAD + 2-methyl-3-hydroxy-butyryl-CoA  (cytosol)

6. (2S,3S)-3-Hydroxy-2-methylbutanoyl-CoA hydro-liase, EC 4.2.1.17
   2-methyl-3-hydroxy-butyryl-CoA => H2O + Tiglyl-CoA  (cytosol)

7. L-Valine:NAD+ oxidoreductase(deaminating), EC 1.4.1.-, 1.4.1.23, 1.4.1.9
   NADH + NH3 + H+ + 3-Methyl-2-oxobutanoate => H2O + NAD + L-Valine  (cytosol)